# Ascorbate and aldarate metabolism - Thiomicrospira sp. S5
KEGG pathway thio00053
Organism: Thiomicrospira sp. S5 (Prokaryotes > Bacteria > other Gammaproteobacteria > Thiomicrospira)
The steps and any description are KEGG's general ones. This genome's genes are matched to them by orthology.
Class: Metabolism > Carbohydrate metabolism

[UDP-GlcA/GalA biosynthesis, UDP-Glc => UDP-GlcA => UDP-GalA (module M00999, complete in this genome)]
1) UDP-glucose => UDP-glucuronate. UDP-glucose + H2O + 2 NAD+ <=> UDP-glucuronate + 2 NADH + 2 H+ (R00286, EC 1.1.1.22). Catalysed by UDPglucose 6-dehydrogenase: AYJ59_05790, AYJ59_10110.
2) UDP-glucuronate <=> UDP-D-galacturonate (R01385, EC 5.1.3.6). Catalysed by UDP-glucuronate 4-epimerase: AYJ59_05795.

[Modules complete in this genome]
UDP-GlcA/GalA biosynthesis, UDP-Glc => UDP-GlcA => UDP-GalA (M00999)
